Diastolic Hypertension, Resistance to
Mus musculus, Rat Genome Database disease ontology annotations

Identifier: DOID:9008282
Synonyms: KCNMB1-RELATED CONDITION
Parent terms: is a hypertension
Evidence codes: ISO sequence orthology

Genes annotated directly (1):
- Kcnmb1 (potassium large conductance calcium-activated channel, subfamily M, beta member 1): ISO from CTD; ISO from OMIM
